Polypeptide chain elongation in Anser brachyrhynchus

Class: Protein biosynthesis. Proteins placed by automatic annotation (unreviewed entries).

Member: protein-synthesizing GTPase (EC 3.6.5.3). Genes: GFM1 (A0A8B9BE88)
  GTP + H2O = GDP + phosphate + H(+) [RHEA:19669]
